Glycerol degradation via glycerol kinase pathway in Anoxybacillus kestanbolensis

Class: Polyol metabolism. Proteins placed by automatic annotation (unreviewed entries).

Sub-pathway: sn-glycerol 3-phosphate from glycerol
Step 1 of 1: glycerol kinase (EC 2.7.1.30). Genes: glpK (BO219_03000, A0A1V3FRY2)
  glycerol + ATP = sn-glycerol 3-phosphate + ADP + H(+) [RHEA:21644]

Sub-pathway: glycerone phosphate from sn-glycerol 3-phosphate (anaerobic route)
Step 1 of 1: glycerol-3-phosphate dehydrogenase (EC 1.1.5.3). Genes: BO219_04565 (A0A1V3FSS0)
  a quinone + sn-glycerol 3-phosphate = dihydroxyacetone phosphate + a quinol [RHEA:18977]
